A KEGG organism pathway
Organism: Aurantimonas sp. HBX-1 (Prokaryotes > Bacteria > Alphaproteobacteria > Aurantimonas)
The steps and any description are KEGG's general ones. This genome's genes are matched to them by orthology.
Only part of this genome's gene assignments is listed here.

[Reactions]
Palmitoyl-CoA => Hexadecanoic acid. Palmitoyl-CoA + H2O <=> CoA + Hexadecanoic acid (R01274, EC 3.1.2.2, 3.1.2.20, 3.1.2.-). Catalysed by acyl-CoA thioesterase I: LXB15_20320; acyl-CoA thioesterase II: tesB (LXB15_20045); acyl-CoA thioesterase: LXB15_04935.

This pathway is Biosynthesis of unsaturated fatty acids - Aurantimonas sp. HBX-1.
KEGG pathway aub01040
Class: Metabolism > Lipid metabolism
